Riboflavin biosynthesis in Solemya elarraichensis gill symbiont

Class: Cofactor biosynthesis. Proteins placed by automatic annotation (unreviewed entries).

Sub-pathway: 2-hydroxy-3-oxobutyl phosphate from D-ribulose 5-phosphate
Step 1 of 1: 3,4-dihydroxy-2-butanone-4-phosphate synthase (EC 4.1.99.12). Genes: ribB (BOW52_04240, A0A1T2L9Q6)
  D-ribulose 5-phosphate = (2S)-2-hydroxy-3-oxobutyl phosphate + formate + H(+) [RHEA:18457]

Sub-pathway: 5-amino-6-(D-ribitylamino)uracil from GTP
Step 2 of 4: diaminohydroxyphosphoribosylaminopyrimidine deaminase (EC 3.5.4.26); 5-amino-6-(5-phosphoribosylamino)uracil reductase (EC 1.1.1.193). Genes: BOW52_01975 (A0A1T2LC88)
  2,5-diamino-6-hydroxy-4-(5-phosphoribosylamino)-pyrimidine + H2O + H(+) = 5-amino-6-(5-phospho-D-ribosylamino)uracil + NH4(+) [RHEA:21868]
  5-amino-6-(5-phospho-D-ribitylamino)uracil + NADP(+) = 5-amino-6-(5-phospho-D-ribosylamino)uracil + NADPH + H(+) [RHEA:17845]

Sub-pathway: riboflavin from 2-hydroxy-3-oxobutyl phosphate and 5-amino-6-(D-ribitylamino)uracil
Step 1 of 2: 6,7-dimethyl-8-ribityllumazine synthase (EC 2.5.1.78). Genes: ribH (BOW52_04245, A0A1T2L9G7)
  (2S)-2-hydroxy-3-oxobutyl phosphate + 5-amino-6-(D-ribitylamino)uracil = 6,7-dimethyl-8-(1-D-ribityl)lumazine + phosphate + 2 H2O + H(+) [RHEA:26152]
